Clusters of the STRING functional association network
Organism: Brachypodium distachyon

Gamma-tubulin complex, and PPR repeat: A0A0Q3E5L9, A0A0Q3E6A0, LOC100827543, LOC100845529, LOC100840510, LOC100822357, A0A0Q3HXF3, A0A0Q3I9J4, LOC100834263, A0A0Q3INV4, LOC100828573, A0A0Q3KTF2, LOC104584282, A0A2K2CWW8, LOC104583732, A0A2K2D9G8, A0A2K2DD12, LOC100844333, I1GLG2_BRADI, I1GSK2_BRADI, I1GUF5_BRADI, I1H0L6_BRADI, I1H711_BRADI, I1H7P9_BRADI, I1HC33_BRADI, I1HFG2_BRADI, I1HLK8_BRADI, I1HLN7_BRADI, I1HRI4_BRADI, I1HSS6_BRADI, I1HU15_BRADI, I1HX04_BRADI, I1I0Q4_BRADI, I1I553_BRADI, I1I887_BRADI, I1I927_BRADI, I1IGT2_BRADI, I1IIR9_BRADI, I1INZ7_BRADI, I1IQK3_BRADI, I1IUA5_BRADI, I1IV46_BRADI, I1IX78_BRADI, I1J2H3_BRADI
Gamma-tubulin complex, and PPR repeat: A0A0Q3E5L9, A0A0Q3E6A0, LOC100827543, LOC100845529, LOC100840510, LOC100822357, A0A0Q3HXF3, LOC100834263, LOC100828573, A0A0Q3KTF2, A0A2K2CWW8, A0A2K2D9G8, A0A2K2DD12, LOC100844333, I1GLG2_BRADI, I1GUF5_BRADI, I1H0L6_BRADI, I1H7P9_BRADI, I1HC33_BRADI, I1HLK8_BRADI, I1HLN7_BRADI, I1HSS6_BRADI, I1HU15_BRADI, I1HX04_BRADI, I1IGT2_BRADI, I1IIR9_BRADI, I1INZ7_BRADI, I1IQK3_BRADI, I1IUA5_BRADI, I1IV46_BRADI
Mixed, incl. Gamma-tubulin complex, and Positive regulation of cytokinesis: A0A0Q3E6A0, LOC100827543, LOC100845529, LOC100840510, LOC100828573, A0A0Q3KTF2, A0A2K2D9G8, LOC100844333, I1GLG2_BRADI, I1H0L6_BRADI, I1HC33_BRADI, I1HLK8_BRADI, I1HLN7_BRADI, I1HSS6_BRADI, I1HU15_BRADI, I1HX04_BRADI, I1IGT2_BRADI, I1IIR9_BRADI, I1INZ7_BRADI, I1IQK3_BRADI, I1IUA5_BRADI, I1IV46_BRADI
Gamma-tubulin complex, and Positive regulation of cytokinesis: A0A0Q3E6A0, LOC100827543, A0A0Q3KTF2, A0A2K2D9G8, I1GLG2_BRADI, I1H0L6_BRADI, I1HLK8_BRADI, I1HLN7_BRADI, I1HSS6_BRADI, I1HU15_BRADI, I1HX04_BRADI, I1IGT2_BRADI, I1IIR9_BRADI, I1INZ7_BRADI, I1IQK3_BRADI, I1IUA5_BRADI
Gamma-tubulin complex: A0A0Q3E6A0, LOC100827543, A0A2K2D9G8, I1GLG2_BRADI, I1HLK8_BRADI, I1HLN7_BRADI, I1HU15_BRADI, I1IGT2_BRADI, I1INZ7_BRADI, I1IQK3_BRADI
Gamma-tubulin complex component protein: A0A0Q3E6A0, I1HLK8_BRADI, I1HLN7_BRADI, I1IGT2_BRADI, I1IQK3_BRADI
Mixed, incl. Mitochondrial mRNA modification, and Positive regulation of mRNA processing: A0A2K2DRL3, I1GPK4_BRADI, I1GTM3_BRADI, I1GXW9_BRADI, I1HYU9_BRADI, I1I0T7_BRADI, I1I1U1_BRADI
Mixed, incl. Mitochondrial mRNA modification, and Pentacotripeptide-repeat region of PRORP: A0A0Q3I9J4, A0A0Q3INV4, LOC104584282, LOC104583732, I1GSK2_BRADI, I1H711_BRADI, I1HFG2_BRADI, I1HRI4_BRADI, I1I0Q4_BRADI, I1I553_BRADI, I1I887_BRADI, I1I927_BRADI
Mitochondrial mRNA modification, and Pentatricopeptide repeat domain: A0A0Q3INV4, LOC104583732, I1GSK2_BRADI, I1H711_BRADI, I1HRI4_BRADI, I1I927_BRADI
Mixed, incl. Mitochondrial mRNA modification, and Pentacotripeptide-repeat region of PRORP: A0A0Q3I9J4, LOC104584282, I1HFG2_BRADI, I1I0Q4_BRADI, I1I553_BRADI, I1I887_BRADI
Root meristem growth, and PPR repeat: LOC100840948, A0A0Q3JZZ9, A0A2K2CGH7, I1HQ93_BRADI, I1IBR1_BRADI
Mixed, incl. Chloroplast RNA modification, and Pentatricopeptide repeat-containing protein PPR5-like: A0A0Q3M0W6, A0A2K2CUN4, LOC100830227, A0A2K2DC37, I1GSP8_BRADI, I1H2L2_BRADI, I1HJH9_BRADI, I1ILM6_BRADI, I1IS61_BRADI, I1IYV2_BRADI, I1J088_BRADI, I1J0X8_BRADI, I1J1H1_BRADI
Mixed, incl. Pentatricopeptide repeat-containing protein PPR5-like, and Golgi transport complex: A0A2K2CUN4, I1HJH9_BRADI, I1ILM6_BRADI, I1IYV2_BRADI, I1J0X8_BRADI
Mixed, incl. Mitochondrial mRNA modification, and E+ motif: A0A0Q3JWZ5, I1HFD9_BRADI, I1HJG6_BRADI, I1HKY6_BRADI, I1IQ39_BRADI
DYW domain, and Pentacotripeptide-repeat region of PRORP: A0A0Q3EGE1, A0A2K2CJN5, LOC100826266, A0A2K2DUL0, I1GSV2_BRADI, I1GWI0_BRADI, I1HG73_BRADI, I1HRU1_BRADI, I1I554_BRADI, I1I7G9_BRADI
DYW domain, and Pentacotripeptide-repeat region of PRORP: A0A0Q3EGE1, A0A2K2CJN5, A0A2K2DUL0, I1GSV2_BRADI, I1HRU1_BRADI
Mixed, incl. Chloroplast RNA modification, and E+ motif: LOC100826266, I1GWI0_BRADI, I1HG73_BRADI, I1I554_BRADI, I1I7G9_BRADI
Chloroplast RNA modification, and PPR repeat: LOC100832134, LOC100845932, LOC100832987, A0A2K2DFG5, I1HSC7_BRADI
Pentacotripeptide-repeat region of PRORP, and PPR repeat: A0A0Q3FZ81, A0A0Q3H664, A0A0Q3HZ79, A0A0Q3IJJ1, A0A0Q3IPT1, A0A0Q3J8A8, LOC100845073, A0A0Q3JPH5, A0A0Q3L1Y3, A0A0Q3MU29, LOC104583845, LOC104583263, LOC100835791, A0A0Q3S9C8, A0A2K2CPI0, A0A2K2CY09, A0A2K2CYG7, A0A2K2D2V9, LOC100824374, A0A2K2DCL0, A0A2K2DDL6, A0A2K2DF47, A0A2K2DKD5, A0A2K2DUK8, I1GUW8_BRADI, I1GYM4_BRADI, I1H1P2_BRADI, I1H7W1_BRADI, I1HIJ2_BRADI, I1HJQ2_BRADI, I1HLA7_BRADI, I1HN30_BRADI, I1HT30_BRADI, I1HUH2_BRADI, I1I3Z8_BRADI, I1I4P1_BRADI, I1I4V2_BRADI, I1I9L5_BRADI, I1IAZ8_BRADI, I1IFQ0_BRADI, I1IIB7_BRADI, I1IML2_BRADI, I1IUA2_BRADI
PPR repeat, and E3 ubiquitin-protein ligase RNF5/RNF185-like: A0A0Q3FZ81, A0A0Q3H664, A0A0Q3HZ79, A0A0Q3IPT1, A0A0Q3J8A8, LOC100845073, A0A0Q3JPH5, A0A0Q3L1Y3, LOC104583845, LOC104583263, LOC100835791, A0A0Q3S9C8, A0A2K2CY09, A0A2K2CYG7, A0A2K2D2V9, LOC100824374, A0A2K2DF47, I1GYM4_BRADI, I1H1P2_BRADI, I1H7W1_BRADI, I1HIJ2_BRADI, I1HJQ2_BRADI, I1HLA7_BRADI, I1HN30_BRADI, I1HT30_BRADI, I1HUH2_BRADI, I1I3Z8_BRADI, I1I4P1_BRADI, I1I4V2_BRADI, I1I9L5_BRADI, I1IAZ8_BRADI, I1IFQ0_BRADI, I1IIB7_BRADI, I1IUA2_BRADI
PPR repeat, and Chloroplast RNA processing: A0A0Q3FZ81, A0A0Q3H664, A0A0Q3HZ79, A0A0Q3IPT1, A0A0Q3J8A8, LOC100845073, A0A0Q3L1Y3, LOC104583845, LOC104583263, LOC100835791, A0A0Q3S9C8, A0A2K2CY09, A0A2K2CYG7, A0A2K2D2V9, LOC100824374, A0A2K2DF47, I1H7W1_BRADI, I1HLA7_BRADI, I1HN30_BRADI, I1HT30_BRADI, I1HUH2_BRADI, I1I3Z8_BRADI, I1I4P1_BRADI, I1I9L5_BRADI, I1IAZ8_BRADI, I1IIB7_BRADI
Mixed, incl. Pentacotripeptide-repeat region of PRORP, and Chloroplast RNA processing: A0A0Q3H664, A0A0Q3HZ79, A0A0Q3IPT1, LOC100845073, LOC104583263, LOC100835791, A0A0Q3S9C8, A0A2K2CY09, A0A2K2CYG7, LOC100824374, I1HLA7_BRADI, I1HN30_BRADI, I1HT30_BRADI, I1HUH2_BRADI, I1I4P1_BRADI, I1I9L5_BRADI, I1IAZ8_BRADI, I1IIB7_BRADI
Mixed, incl. Mitochondrial mRNA processing, and Pentacotripeptide-repeat region of PRORP: A0A0Q3H664, A0A0Q3IPT1, LOC100845073, LOC100835791, A0A0Q3S9C8, A0A2K2CY09, A0A2K2CYG7, LOC100824374, I1HN30_BRADI, I1HT30_BRADI, I1I4P1_BRADI, I1IAZ8_BRADI, I1IIB7_BRADI
Mixed, incl. Mitochondrial mRNA processing, and Pentacotripeptide-repeat region of PRORP: A0A0Q3H664, LOC100835791, A0A0Q3S9C8, A0A2K2CYG7, LOC100824374, I1IAZ8_BRADI
Chloroplast RNA processing, and PPR repeat: LOC100845073, A0A2K2CY09, I1HN30_BRADI, I1HT30_BRADI, I1I4P1_BRADI
Pentacotripeptide-repeat region of PRORP, and PPR repeat: A0A0Q3HZ79, LOC104583263, I1HLA7_BRADI, I1HUH2_BRADI, I1I9L5_BRADI
PPR repeat, and DYW domain: A0A0Q3FZ81, A0A0Q3L1Y3, LOC104583845, A0A2K2D2V9, A0A2K2DF47, I1H7W1_BRADI
Mixed, incl. E3 ubiquitin-protein ligase RNF5/RNF185-like, and Pentacotripeptide-repeat region of PRORP: I1GYM4_BRADI, I1H1P2_BRADI, I1HIJ2_BRADI, I1HJQ2_BRADI, I1I4V2_BRADI
Mitochondrial mRNA processing, and Pentacotripeptide-repeat region of PRORP: A0A0Q3IJJ1, A0A0Q3MU29, A0A2K2DDL6, A0A2K2DKD5, I1GUW8_BRADI
PPR repeat family: A0A0Q3FZR0, A0A0Q3IRI2, A0A2K2DCK0, A0A2K2DUA9, I1HEF5_BRADI
Mixed, incl. Mitochondrial RNA modification, and Pentacotripeptide-repeat region of PRORP: LOC100844031, A0A0Q3JZS0, I1GQ53_BRADI, I1HNE8_BRADI, I1IZ27_BRADI
Mixed, incl. Regulation of reciprocal meiotic recombination, and RNA folding: A0A0Q3E6K6, A0A0Q3FS97, A0A0Q3L465, A0A2K2CUM8, A0A2K2DCJ0, A0A2K2DCM0, I1GQZ1_BRADI
PPR repeat, and Pentatricopeptide repeat-containing protein At4g14850-like, plant: LOC100844198, A0A0Q3I249, A0A0Q3J6K6, A0A0Q3KYF2, A0A2K2CR82, A0A2K2DJN3, A0A2K2DJP0, I1GX64_BRADI, I1GXM0_BRADI, I1H6R2_BRADI, I1H997_BRADI, I1HSA5_BRADI, I1I9N0_BRADI, I1ICT6_BRADI, I1IFI5_BRADI, I1IJD9_BRADI, I1IS69_BRADI
PPR repeat, and Pentatricopeptide repeat-containing protein At4g14850-like, plant: LOC100844198, A0A0Q3J6K6, A0A2K2CR82, A0A2K2DJN3, A0A2K2DJP0, I1GX64_BRADI, I1GXM0_BRADI, I1H6R2_BRADI, I1H997_BRADI, I1HSA5_BRADI
E motif, and PPR repeat: A0A0Q3J6K6, A0A2K2DJN3, I1GX64_BRADI, I1H6R2_BRADI, I1H997_BRADI
Mixed, incl. Regulation of cell fate determination, and Alternative mRNA splicing, via spliceosome: LOC100833800, I1GPP5_BRADI, I1HVS8_BRADI, I1I0H3_BRADI, I1IAS0_BRADI, I1IG58_BRADI
Pentatricopeptide repeat domain: LOC100844198, A0A2K2CR82, A0A2K2DJP0, I1GXM0_BRADI, I1HSA5_BRADI
Glycoside hydrolase family 17, plant, and Pentatricopeptide repeat domain: A0A0Q3I249, A0A0Q3KYF2, I1I9N0_BRADI, I1IFI5_BRADI, I1IS69_BRADI
Mixed, incl. Pentacotripeptide-repeat region of PRORP, and Smr domain: A0A0Q3GUP4, LOC100830495, LOC104583410, A0A0Q3N5M6, A0A0Q3NN98, A0A0Q3NNA4, A0A2K2CGK5, A0A2K2CMR8, A0A2K2DIS7, A0A2K2DQH6, A0A2K2DUM7, A0A2K2DV25, I1GLF5_BRADI, I1GNK8_BRADI, I1GUV1_BRADI, I1GVQ6_BRADI, I1H0A4_BRADI, I1H3N2_BRADI, I1H817_BRADI, I1HB13_BRADI, I1HF16_BRADI, I1HJK5_BRADI, I1HK12_BRADI, I1HP98_BRADI, I1HZP3_BRADI, I1I0X1_BRADI, I1I371_BRADI, I1I5B5_BRADI, I1IAP8_BRADI, I1IF75_BRADI, I1IH69_BRADI, I1ISD4_BRADI, I1IT87_BRADI, I1IVA6_BRADI, I1J1Q8_BRADI
Mixed, incl. mRNA stabilization, and Group II intron splicing: A0A0Q3GUP4, LOC100830495, A0A0Q3NN98, A0A0Q3NNA4, A0A2K2DUM7, A0A2K2DV25, I1GNK8_BRADI, I1GUV1_BRADI, I1GVQ6_BRADI, I1HB13_BRADI, I1HF16_BRADI, I1HJK5_BRADI, I1HK12_BRADI, I1I0X1_BRADI, I1I371_BRADI, I1IF75_BRADI, I1ISD4_BRADI, I1IVA6_BRADI
